MapMan bin: Chromatin organisation > organelle machinery > plastid nucleoid-associated activities
Species: Tripterygium wilfordii
Database: MapMan bin assignment (PLAZA 5.0)
Identifier: 12.6.2
Parent bin: Chromatin organisation > organelle machinery
Child terms with annotated genes: Chromatin organisation > organelle machinery > plastid nucleoid-associated activities > DNA-binding factor (PEND) (1); Chromatin organisation > organelle machinery > plastid nucleoid-associated activities > regulatory protein (TCP34) (1)

Chromatin organisation > organelle machinery > plastid nucleoid-associated activities > DNA-binding factor (PEND) (1):
TWI38G2135

Chromatin organisation > organelle machinery > plastid nucleoid-associated activities > regulatory protein (TCP34) (1):
- TWI18G0987
